A KEGG organism pathway
Organism: Larus michahellis (yellow-legged gull) (Eukaryotes > Animals > Birds > other Neoaves)
The steps and any description are KEGG's general ones. This genome's genes are matched to them by orthology.
Only part of this genome's gene assignments is listed here.

[Reaction sequence 1]
1. (25S)-3alpha,7alpha,12alpha-Trihydroxy-5beta-cholestan-26-oyl-CoA => (24E)-3alpha,7alpha,12alpha-Trihydroxy-5beta-cholest-24-enoyl-CoA. (25S)-3alpha,7alpha,12alpha-Trihydroxy-5beta-cholestan-26-oyl-CoA + Acceptor <=> (24E)-3alpha,7alpha,12alpha-Trihydroxy-5beta-cholest-24-enoyl-CoA + Reduced acceptor (R08735, EC 1.17.99.3). Catalysed by 3alpha,7alpha,12alpha-trihydroxy-5beta-cholestanoyl-CoA 24-hydroxylase: ACOX2 (141749586).
2. (24E)-3alpha,7alpha,12alpha-Trihydroxy-5beta-cholest-24-enoyl-CoA => (24R,25R)-3alpha,7alpha,12alpha,24-Tetrahydroxy-5beta-cholestanoyl-CoA. (24R,25R)-3alpha,7alpha,12alpha,24-Tetrahydroxy-5beta-cholestanoyl-CoA <=> (24E)-3alpha,7alpha,12alpha-Trihydroxy-5beta-cholest-24-enoyl-CoA + H2O (R04813, EC 4.2.1.107). Catalysed by (3R)-3-hydroxyacyl-CoA dehydrogenase / 3a,7a,12a-trihydroxy-5b-cholest-24-enoyl-CoA hydratase / enoyl-CoA hydratase 2: HSD17B4 (141735838).
3. (24R,25R)-3alpha,7alpha,12alpha,24-Tetrahydroxy-5beta-cholestanoyl-CoA => 3alpha,7alpha,12alpha-Trihydroxy-5beta-24-oxocholestanoyl-CoA. (24R,25R)-3alpha,7alpha,12alpha,24-Tetrahydroxy-5beta-cholestanoyl-CoA + NAD+ <=> 3alpha,7alpha,12alpha-Trihydroxy-5beta-24-oxocholestanoyl-CoA + NADH + H+ (R04812, EC 1.1.1.-). Catalysed by (3R)-3-hydroxyacyl-CoA dehydrogenase / 3a,7a,12a-trihydroxy-5b-cholest-24-enoyl-CoA hydratase / enoyl-CoA hydratase 2: HSD17B4.
4. 3alpha,7alpha,12alpha-Trihydroxy-5beta-24-oxocholestanoyl-CoA => Choloyl-CoA. Propanoyl-CoA + Choloyl-CoA <=> CoA + 3alpha,7alpha,12alpha-Trihydroxy-5beta-24-oxocholestanoyl-CoA (R03719, EC 2.3.1.176). Catalysed by sterol carrier protein 2: SCP2 (141747092).
5. New starting compound: (25S)-3alpha,7alpha-Dihydroxy-5beta-cholestanoyl-CoA => (24E)-3alpha,7alpha-Dihydroxy-5beta-cholest-24-enoyl-CoA. (25S)-3alpha,7alpha-Dihydroxy-5beta-cholestanoyl-CoA + Acceptor <=> (24E)-3alpha,7alpha-Dihydroxy-5beta-cholest-24-enoyl-CoA + Reduced acceptor (R08740, EC 1.17.99.3). Catalysed by 3alpha,7alpha,12alpha-trihydroxy-5beta-cholestanoyl-CoA 24-hydroxylase: ACOX2.
6. (24E)-3alpha,7alpha-Dihydroxy-5beta-cholest-24-enoyl-CoA => (24R,25R)-3alpha,7alpha,24-Trihydroxy-5beta-cholestanoyl-CoA. (24E)-3alpha,7alpha-Dihydroxy-5beta-cholest-24-enoyl-CoA + H2O <=> (24R,25R)-3alpha,7alpha,24-Trihydroxy-5beta-cholestanoyl-CoA (R04809, EC 4.2.1.107). Catalysed by (3R)-3-hydroxyacyl-CoA dehydrogenase / 3a,7a,12a-trihydroxy-5b-cholest-24-enoyl-CoA hydratase / enoyl-CoA hydratase 2: HSD17B4.
7. (24R,25R)-3alpha,7alpha,24-Trihydroxy-5beta-cholestanoyl-CoA => 3alpha,7alpha-Dihydroxy-5beta-24-oxocholestanoyl-CoA. (24R,25R)-3alpha,7alpha,24-Trihydroxy-5beta-cholestanoyl-CoA + NAD+ <=> 3alpha,7alpha-Dihydroxy-5beta-24-oxocholestanoyl-CoA + NADH + H+ (R04810, EC 1.1.1.-). Catalysed by (3R)-3-hydroxyacyl-CoA dehydrogenase / 3a,7a,12a-trihydroxy-5b-cholest-24-enoyl-CoA hydratase / enoyl-CoA hydratase 2: HSD17B4.
8. 3alpha,7alpha-Dihydroxy-5beta-24-oxocholestanoyl-CoA => Chenodeoxycholoyl-CoA. Propanoyl-CoA + Chenodeoxycholoyl-CoA <=> CoA + 3alpha,7alpha-Dihydroxy-5beta-24-oxocholestanoyl-CoA (R04811, EC 2.3.1.176). Catalysed by sterol carrier protein 2: SCP2.

[Reaction sequence 2 (genes listed for only part of it)]
1. Cholesterol => 7alpha-Hydroxycholesterol. Cholesterol + Oxygen + [Reduced NADPH---hemoprotein reductase] <=> 7alpha-Hydroxycholesterol + [Oxidized NADPH---hemoprotein reductase] + H2O (R01463, EC 1.14.14.23). Catalysed by cholesterol 7alpha-monooxygenase: CYP7A1 (141738425).
2. 7alpha-Hydroxycholesterol => 7alpha-Hydroxycholest-4-en-3-one. 7alpha-Hydroxycholesterol + NAD+ <=> 7alpha-Hydroxycholest-4-en-3-one + NADH + H+ (R04263, EC 1.1.1.181). Catalysed by cholest-5-ene-3beta,7alpha-diol 3beta-dehydrogenase: 141746486.
3. 7alpha-Hydroxycholest-4-en-3-one => 4-Cholesten-7alpha,12alpha-diol-3-one. 7alpha-Hydroxycholest-4-en-3-one + [Reduced NADPH---hemoprotein reductase] + Oxygen <=> 4-Cholesten-7alpha,12alpha-diol-3-one + [Oxidized NADPH---hemoprotein reductase] + H2O (R04826, EC 1.14.14.139). Catalysed by sterol 12-alpha-hydroxylase: CYP8B1 (141738210).
4. 4-Cholesten-7alpha,12alpha-diol-3-one => 7alpha,12alpha-Dihydroxy-5beta-cholestan-3-one. 7alpha,12alpha-Dihydroxy-5beta-cholestan-3-one + NADP+ <=> 4-Cholesten-7alpha,12alpha-diol-3-one + NADPH + H+ (R04823, EC 1.3.1.3). Catalysed by 3-oxo-5-beta-steroid 4-dehydrogenase: AKR1D1 (141741428).
5. 7alpha,12alpha-Dihydroxy-5beta-cholestan-3-one => 3alpha,7alpha,12alpha-Trihydroxy-5beta-cholestane. Reaction R04824 or R04825.
6. 3alpha,7alpha,12alpha-Trihydroxy-5beta-cholestane => 3alpha,7alpha,12alpha,26-Tetrahydroxy-5beta-cholestane. 3alpha,7alpha,12alpha-Trihydroxy-5beta-cholestane + Oxygen + 2 H+ + 2 Reduced adrenal ferredoxin <=> 3alpha,7alpha,12alpha,26-Tetrahydroxy-5beta-cholestane + H2O + 2 Oxidized adrenal ferredoxin (R04807, EC 1.14.15.15). Catalysed by cholestanetriol 26-monooxygenase: CYP27A1 (141746100).
7. 3alpha,7alpha,12alpha,26-Tetrahydroxy-5beta-cholestane <=> 3alpha,7alpha,12alpha-Trihydroxy-5beta-cholestan-26-al (R08759, EC 1.14.15.15). Catalysed by cholestanetriol 26-monooxygenase: CYP27A1.
8. 3alpha,7alpha,12alpha-Trihydroxy-5beta-cholestan-26-al => 3alpha,7alpha,12alpha-Trihydroxy-5beta-cholestanoate. 3alpha,7alpha,12alpha-Trihydroxy-5beta-cholestan-26-al + Oxygen + 2 H+ + 2 Reduced adrenal ferredoxin <=> 3alpha,7alpha,12alpha-Trihydroxy-5beta-cholestanoate + H2O + 2 Oxidized adrenal ferredoxin (R08761, EC 1.14.15.15). Catalysed by cholestanetriol 26-monooxygenase: CYP27A1.
9. 3alpha,7alpha,12alpha-Trihydroxy-5beta-cholestanoate => (25R)-3alpha,7alpha,12alpha-Trihydroxy-5beta-cholestan-26-oyl-CoA. Reaction R08733.
10. (25R)-3alpha,7alpha,12alpha-Trihydroxy-5beta-cholestan-26-oyl-CoA <=> (25S)-3alpha,7alpha,12alpha-Trihydroxy-5beta-cholestan-26-oyl-CoA (R08734, EC 5.1.99.4). Catalysed by alpha-methylacyl-CoA racemase: AMACR (141736189).
11. (25S)-3alpha,7alpha,12alpha-Trihydroxy-5beta-cholestan-26-oyl-CoA => (24E)-3alpha,7alpha,12alpha-Trihydroxy-5beta-cholest-24-enoyl-CoA. Reaction R08735 (ACOX2), as in step 1 of reaction sequence 1.
12. (24E)-3alpha,7alpha,12alpha-Trihydroxy-5beta-cholest-24-enoyl-CoA => (24R,25R)-3alpha,7alpha,12alpha,24-Tetrahydroxy-5beta-cholestanoyl-CoA. Reaction R04813 (HSD17B4), as in step 2 of reaction sequence 1.
13. (24R,25R)-3alpha,7alpha,12alpha,24-Tetrahydroxy-5beta-cholestanoyl-CoA => 3alpha,7alpha,12alpha-Trihydroxy-5beta-24-oxocholestanoyl-CoA. Reaction R04812 (HSD17B4), as in step 3 of reaction sequence 1.
14. 3alpha,7alpha,12alpha-Trihydroxy-5beta-24-oxocholestanoyl-CoA => Choloyl-CoA. Reaction R03719 (SCP2), as in step 4 of reaction sequence 1.
15. Choloyl-CoA => Cholic acid. Choloyl-CoA + H2O <=> Cholic acid + CoA (R07296, EC 3.1.2.27). Catalysed by bile acid-CoA:amino acid N-acyltransferase: 141741651.
16. From the product of step 2: 7alpha-Hydroxycholest-4-en-3-one => 7alpha-Hydroxy-5beta-cholestan-3-one. 7alpha-Hydroxy-5beta-cholestan-3-one + NADP+ <=> 7alpha-Hydroxycholest-4-en-3-one + NADPH + H+ (R04817, EC 1.3.1.3). Catalysed by 3-oxo-5-beta-steroid 4-dehydrogenase: AKR1D1.
17. 7alpha-Hydroxy-5beta-cholestan-3-one => 3alpha,7alpha-Dihydroxy-5beta-cholestane. Reaction R04818 or R04819.
18. 3alpha,7alpha-Dihydroxy-5beta-cholestane => 3alpha,7alpha,26-Trihydroxy-5beta-cholestane. 3alpha,7alpha-Dihydroxy-5beta-cholestane + Oxygen + 2 H+ + 2 Reduced adrenal ferredoxin <=> 3alpha,7alpha,26-Trihydroxy-5beta-cholestane + H2O + 2 Oxidized adrenal ferredoxin (R04806, EC 1.14.15.15). Catalysed by cholestanetriol 26-monooxygenase: CYP27A1.
19. 3alpha,7alpha,26-Trihydroxy-5beta-cholestane <=> 3alpha,7alpha-Dihydroxy-5beta-cholestan-26-al (R08758, EC 1.14.15.15). Catalysed by cholestanetriol 26-monooxygenase: CYP27A1.
20. 3alpha,7alpha-Dihydroxy-5beta-cholestan-26-al => 3alpha,7alpha-Dihydroxy-5beta-cholestanate. 3alpha,7alpha-Dihydroxy-5beta-cholestan-26-al + Oxygen + 2 H+ + 2 Reduced adrenal ferredoxin <=> 3alpha,7alpha-Dihydroxy-5beta-cholestanate + H2O + 2 Oxidized adrenal ferredoxin (R08760, EC 1.14.15.15). Catalysed by cholestanetriol 26-monooxygenase: CYP27A1.
21. 3alpha,7alpha-Dihydroxy-5beta-cholestanate => (25R)-3alpha,7alpha-Dihydroxy-5beta-cholestanoyl-CoA. Reaction R08738.
22. (25R)-3alpha,7alpha-Dihydroxy-5beta-cholestanoyl-CoA <=> (25S)-3alpha,7alpha-Dihydroxy-5beta-cholestanoyl-CoA (R08739, EC 5.1.99.4). Catalysed by alpha-methylacyl-CoA racemase: AMACR.
23. (25S)-3alpha,7alpha-Dihydroxy-5beta-cholestanoyl-CoA => (24E)-3alpha,7alpha-Dihydroxy-5beta-cholest-24-enoyl-CoA. Reaction R08740 (ACOX2), as in step 5 of reaction sequence 1.
24. (24E)-3alpha,7alpha-Dihydroxy-5beta-cholest-24-enoyl-CoA => (24R,25R)-3alpha,7alpha,24-Trihydroxy-5beta-cholestanoyl-CoA. Reaction R04809 (HSD17B4), as in step 6 of reaction sequence 1.
25. (24R,25R)-3alpha,7alpha,24-Trihydroxy-5beta-cholestanoyl-CoA => 3alpha,7alpha-Dihydroxy-5beta-24-oxocholestanoyl-CoA. Reaction R04810 (HSD17B4), as in step 7 of reaction sequence 1.
26. 3alpha,7alpha-Dihydroxy-5beta-24-oxocholestanoyl-CoA => Chenodeoxycholoyl-CoA. Reaction R04811 (SCP2), as in step 8 of reaction sequence 1.
27. Chenodeoxycholoyl-CoA => Chenodeoxycholate. Chenodeoxycholate + CoA <=> Chenodeoxycholoyl-CoA + H2O (R03974, EC 3.1.2.27). Catalysed by bile acid-CoA:amino acid N-acyltransferase: 141741651.

[Reaction sequence 3 (genes listed for only part of it)]
1. Cholic acid => Choloyl-CoA. Reaction R02794.
2. Choloyl-CoA => Taurocholate. Choloyl-CoA + Taurine <=> CoA + Taurocholate (R03720, EC 2.3.1.65). Catalysed by bile acid-CoA:amino acid N-acyltransferase: 141741651.
3. From the product of step 1: Choloyl-CoA => Glycocholate. Choloyl-CoA + Glycine <=> CoA + Glycocholate (R03718, EC 2.3.1.65). Catalysed by bile acid-CoA:amino acid N-acyltransferase: 141741651.

[Further reactions]
  Cholesterol => Cerebrosterol. Cholesterol + [Reduced NADPH---hemoprotein reductase] + Oxygen <=> Cerebrosterol + [Oxidized NADPH---hemoprotein reductase] + H2O (R07207, EC 1.14.14.25). Catalysed by cholesterol 24-hydroxylase: CYP46A1 (141742240).
  Cerebrosterol => (24S)-Cholest-5-ene-3beta,7alpha,24-triol. Cerebrosterol + [Reduced NADPH---hemoprotein reductase] + Oxygen <=> (24S)-Cholest-5-ene-3beta,7alpha,24-triol + [Oxidized NADPH---hemoprotein reductase] + H2O (R07208, EC 1.14.14.26). Catalysed by 24-hydroxycholesterol 7alpha-hydroxylase: CYP39A1 (141741391).
  (24S)-Cholest-5-ene-3beta,7alpha,24-triol => 7alpha,24-Dihydroxy-4-cholesten-3-one. (24S)-Cholest-5-ene-3beta,7alpha,24-triol + NAD+ <=> 7alpha,24-Dihydroxy-4-cholesten-3-one + NADH + H+ (R08721, EC 1.1.1.181). Catalysed by cholest-5-ene-3beta,7alpha-diol 3beta-dehydrogenase: 141746486.
  Cholesterol => 25-Hydroxycholesterol. Cholesterol + Reduced acceptor + Oxygen <=> 25-Hydroxycholesterol + Acceptor + H2O (R07218, EC 1.14.99.38). Catalysed by cholesterol 25-hydroxylase: CH25H (141744400).
  25-Hydroxycholesterol => Cholest-5-ene-3beta,7alpha,25-triol. 25-Hydroxycholesterol + [Reduced NADPH---hemoprotein reductase] + Oxygen <=> Cholest-5-ene-3beta,7alpha,25-triol + [Oxidized NADPH---hemoprotein reductase] + H2O (R07209, EC 1.14.14.29). Catalysed by 25/26-hydroxycholesterol 7alpha-hydroxylase: CYP7B1 (141739581).
  Cholest-5-ene-3beta,7alpha,25-triol => 7alpha,25-Dihydroxy-4-cholesten-3-one. Cholest-5-ene-3beta,7alpha,25-triol + NAD+ <=> 7alpha,25-Dihydroxy-4-cholesten-3-one + NADH + H+ (R08723, EC 1.1.1.181). Catalysed by cholest-5-ene-3beta,7alpha-diol 3beta-dehydrogenase: 141746486.
  Cholesterol => Cholest-5-ene-3beta,26-diol. Cholesterol + Oxygen + 2 H+ + 2 Reduced adrenal ferredoxin <=> Cholest-5-ene-3beta,26-diol + H2O + 2 Oxidized adrenal ferredoxin (R08505, EC 1.14.15.15). Catalysed by cholestanetriol 26-monooxygenase: CYP27A1.
  Cholest-5-ene-3beta,26-diol => 7alpha,27-Dihydroxycholesterol. Cholest-5-ene-3beta,26-diol + [Reduced NADPH---hemoprotein reductase] + Oxygen <=> 7alpha,27-Dihydroxycholesterol + [Oxidized NADPH---hemoprotein reductase] + H2O (R07372, EC 1.14.14.23, 1.14.14.29). Catalysed by cholesterol 7alpha-monooxygenase: CYP7A1; 25/26-hydroxycholesterol 7alpha-hydroxylase: CYP7B1.
  7alpha,27-Dihydroxycholesterol => 7alpha,26-Dihydroxy-4-cholesten-3-one. 7alpha,27-Dihydroxycholesterol + NAD+ <=> 7alpha,26-Dihydroxy-4-cholesten-3-one + NADH + H+ (R08724, EC 1.1.1.181). Catalysed by cholest-5-ene-3beta,7alpha-diol 3beta-dehydrogenase: 141746486.
  3beta-Hydroxy-5-cholestenoate => 3beta,7alpha-Dihydroxy-5-cholestenoate. 3beta-Hydroxy-5-cholestenoate + Oxygen + NADPH + H+ <=> 3beta,7alpha-Dihydroxy-5-cholestenoate + NADP+ + H2O (R08727, EC 1.14.14.29). Catalysed by 25/26-hydroxycholesterol 7alpha-hydroxylase: CYP7B1.
  3beta,7alpha-Dihydroxy-5-cholestenoate => 7alpha-Hydroxy-3-oxo-4-cholestenoate. 3beta,7alpha-Dihydroxy-5-cholestenoate + NAD+ <=> 7alpha-Hydroxy-3-oxo-4-cholestenoate + NADH + H+ (R08728, EC 1.1.1.181). Catalysed by cholest-5-ene-3beta,7alpha-diol 3beta-dehydrogenase: 141746486.
  3alpha,7alpha-Dihydroxy-5beta-cholestane => 3alpha,7alpha,12alpha-Trihydroxy-5beta-cholestane. 3alpha,7alpha-Dihydroxy-5beta-cholestane + [Reduced NADPH---hemoprotein reductase] + Oxygen <=> 3alpha,7alpha,12alpha-Trihydroxy-5beta-cholestane + [Oxidized NADPH---hemoprotein reductase] + H2O (R07204, EC 1.14.14.139). Catalysed by sterol 12-alpha-hydroxylase: CYP8B1.
  Glycine + Chenodeoxycholoyl-CoA => Glycochenodeoxycholate. Chenodeoxycholoyl-CoA + Glycine <=> Glycochenodeoxycholate + CoA (R08744, EC 2.3.1.65). Catalysed by bile acid-CoA:amino acid N-acyltransferase: 141741651.
  Taurine + Chenodeoxycholoyl-CoA => Taurochenodeoxycholate. Chenodeoxycholoyl-CoA + Taurine <=> Taurochenodeoxycholate + CoA (R08745, EC 2.3.1.65). Catalysed by bile acid-CoA:amino acid N-acyltransferase: 141741651.

Name of this pathway: Primary bile acid biosynthesis - Larus michahellis (yellow-legged gull)
KEGG pathway lmic00120
Class: Metabolism > Lipid metabolism

[Modules complete in this genome]
  beta-Oxidation, peroxisome, tri/dihydroxycholestanoyl-CoA => choloyl/chenodeoxycholoyl-CoA (M00862)
